Photosynthesis > photophosphorylation > chlororespiration > NADH dehydrogenase-like (NDH) complex > assembly and maintenance > assembly factor (CRR6)
Magnolia biondii, MapMan bin assignment (PLAZA 5.0)

Identifier: 1.1.8.1.6.5
Parent bin: Photosynthesis > photophosphorylation > chlororespiration > NADH dehydrogenase-like (NDH) complex > assembly and maintenance

Genes assigned to this bin (1):
- MBI14_g03617_MAGBIO
